Isopentenyl diphosphate biosynthesis via DXP pathway in Nocardiopsis aegyptia

Class: Isoprenoid biosynthesis. Proteins placed by automatic annotation (unreviewed entries).

Sub-pathway: isopentenyl diphosphate from 1-deoxy-D-xylulose 5-phosphate
Step 1 of 6: 1-deoxy-D-xylulose-5-phosphate reductoisomerase (EC 1.1.1.267). Genes: dxr (HNR10_004509, A0A7Z0ESU5)
  2-C-methyl-D-erythritol 4-phosphate + NADP(+) = 1-deoxy-D-xylulose 5-phosphate + NADPH + H(+) [RHEA:13717]
Step 2 of 6: 2-C-methyl-D-erythritol 4-phosphate cytidylyltransferase (EC 2.7.7.60). Genes: ispD (HNR10_002268, A0A7Z0ELP1), ispD (HNR10_004237, A0A7Z0EQC9)
  2-C-methyl-D-erythritol 4-phosphate + CTP + H(+) = 4-CDP-2-C-methyl-D-erythritol + diphosphate [RHEA:13429]
Step 3 of 6: 4-(cytidine 5'-diphospho)-2-C-methyl-D-erythritol kinase (EC 2.7.1.148). Genes: ispE (HNR10_004105, A0A7Z0EQ41)
  4-CDP-2-C-methyl-D-erythritol + ATP = 4-CDP-2-C-methyl-D-erythritol 2-phosphate + ADP + H(+) [RHEA:18437]
Step 4 of 6: 2-C-methyl-D-erythritol 2,4-cyclodiphosphate synthase (EC 4.6.1.12). Genes: ispF (HNR10_003710, A0A7Z0EPQ8)
  4-CDP-2-C-methyl-D-erythritol 2-phosphate = 2-C-methyl-D-erythritol 2,4-cyclic diphosphate + CMP [RHEA:23864]
Step 5 of 6: (E)-4-hydroxy-3-methylbut-2-enyl-diphosphate synthase (flavodoxin) (EC 1.17.7.3). Genes: ispG (HNR10_004511, A0A7Z0JCP1)
  (2E)-4-hydroxy-3-methylbut-2-enyl diphosphate + oxidized [flavodoxin] + H2O + 2 H(+) = 2-C-methyl-D-erythritol 2,4-cyclic diphosphate + reduced [flavodoxin] [RHEA:43604]
Step 6 of 6: 4-hydroxy-3-methylbut-2-enyl diphosphate reductase (EC 1.17.7.4). Genes: ispH (HNR10_002095, A0A7Z0ELE5)
  isopentenyl diphosphate + 2 oxidized [2Fe-2S]-[ferredoxin] + H2O = (2E)-4-hydroxy-3-methylbut-2-enyl diphosphate + 2 reduced [2Fe-2S]-[ferredoxin] + 2 H(+) [RHEA:24488]
  dimethylallyl diphosphate + 2 oxidized [2Fe-2S]-[ferredoxin] + H2O = (2E)-4-hydroxy-3-methylbut-2-enyl diphosphate + 2 reduced [2Fe-2S]-[ferredoxin] + 2 H(+) [RHEA:24825]
